# ABC transporters - Flavobacterium ammonificans
KEGG pathway fao02010
Organism: Flavobacterium ammonificans (Prokaryotes > Bacteria > Bacteroidota > Flavobacterium)
Derived from the reference map by orthology, which does not show that the pathway is active here.
Class: Environmental Information Processing > Membrane transport

The ATP-binding cassette (ABC) transporters form one of the largest known protein families, and are widespread in bacteria, archaea, and eukaryotes. They couple ATP hydrolysis to active transport of a wide variety of substrates such as ions, sugars, lipids, sterols, peptides, proteins, and drugs. The structure of a prokaryotic ABC transporter usually consists of three components; typically two integral membrane proteins each having six transmembrane segments, two peripheral proteins that bind and hydrolyze ATP, and a periplasmic (or lipoprotein) substrate-binding protein. Many of the genes for the three components form operons as in fact observed in many bacterial and archaeal genomes. On the other hand, in a typical eukaryotic ABC transporter, the membrane spanning protein and the ATP-binding protein are fused, forming a multi-domain protein with the membrane-spanning domain (MSD) and the nucleotide-binding domain (NBD).

Interactions and regulation (reference wiring, genes placed by orthology)
- Key: -> activation, -| inhibition, => induced expression, =| repressed expression, --- binding, -+- dissociation, ..> indirect effect, -/- lost interaction, ... state change.
- Lipoprotein is linked to the complex of lolD + SHINM13_03950 [lolC_E_F]/SHINM13_09490 [lolC_E_F] (relation type not given)
- Lipopolysaccharide is linked to the complex of lptB + SHINM13_12660 [lptG] + SHINM13_15000 [lptF] (relation type not given)
- Phospholipid is linked to the complex of SHINM13_09710 [mlaF] + SHINM13_09720 [mlaE] + SHINM13_17830 [mlaD] (relation type not given)

Genes
- SHINM13_17830: organic solvent ABC transporter substrate-binding protein [K02067]
- SHINM13_09720: ABC transporter permease [K02066]
- SHINM13_09710: phosphonate ABC transporter ATP-binding protein [K02065]
- SHINM13_03950: membrane protein [K09808]
- SHINM13_09490: permease [K09808]
- lolD (SHINM13_12410): lipoprotein-releasing system ATP-binding protein LolD [K09810; EC 7.6.2.-]
- SHINM13_15000: hypothetical protein [K07091]
- SHINM13_12660: membrane protein [K11720]
- lptB (SHINM13_10890): ABC transporter ATP-binding protein [K06861; EC 7.5.2.5]
- ftsX (SHINM13_03290): cell division protein FtsX [K09811]
- ftsE (SHINM13_20660): phosphonate ABC transporter ATP-binding protein [K09812]
- msbA (SHINM13_11900): antibiotic ABC transporter ATP-binding protein [K11085; EC 7.5.2.6]
- SHINM13_13020: ABC transporter [K18889]
- SHINM13_13090: xenobiotic ABC transporter ATP-binding protein [K18890]

Compounds on the reference map, across all species
Orthophosphate; L-Glutamate; D-Glucose; Heme; Manganese; Glycine; Zinc cation; L-Alanine; L-Lysine; L-Aspartate; Glutathione; Sulfate; L-Arginine; L-Glutamine; L-Serine; Copper; L-Ornithine; L-Phenylalanine; Urea; Nitrite; Sucrose; sn-Glycerol 3-phosphate; D-Fructose; Oligopeptide; Dipeptide; Choline; Glycerol; Biotin; D-Ribose; L-Leucine; Putrescine; L-Histidine; myo-Inositol; N-Acetyl-D-glucosamine; L-Proline; L-Amino acid; D-Mannose; Cobalt ion; D-Xylose; L-Valine; Cellobiose; L-Threonine; Maltose; Adenosine; Lactose; Nitrate; Taurine; Riboflavin; L-Arabinose; HCO3-; Nickel; Inosine; Uridine; Spermidine; Thiosulfate; Deoxyguanosine; D-Galacturonate; Lipopolysaccharide; Thiamine; Xylitol; Guanosine; Mannitol; L-Isoleucine; 5-Aminolevulinate; Pectate; Cytidine; Carnitine; L-Cystine; Raffinose; Erythritol; Deoxyuridine; Deoxyadenosine; Betaine; D-Sorbitol; D-Methionine; Phospholipid; Deoxycytidine; Choline sulfate; Cyclomaltodextrin; alpha,alpha-Trehalose; Orthophosphoric monoester; Hydroxyproline; Inositol 1-phosphate; 4-Trimethylammoniobutanoate; 4-Amino-5-hydroxymethyl-2-methylpyrimidine; Sodium cation; Cyanate; D-Allose; Phthalate; Xylobiose; Bacitracin; Chitobiose; Nopaline; D-Rhamnose; Xanthosine; Lipoprotein; Maltotriose; Maltodextrin; Oleandomycin; Isomaltotriose; Digalacturonate; 2-Aminoethylphosphonate; Galactose oligosaccharide; Methyl beta-D-galactoside; (E)-4-(Trimethylammonio)but-2-enoate; Octopine; Ciprofloxacin; Melibiose; Deoxyinosine; Vitamin B12; Fe(III)hydroxamate; Fe(III)dicitrate; Fe-enterobactin; Molybdate; Norfloxacin; Capsular polysaccharide; Lipo-oligosaccharide; Teichoic acid; Hemine; Sparfloxacin; Moxifloxacin; Polymyxin B; Colistin sulfate; Fe2+; Fe3+; Alkanesulfonate; Coelichelin; AI-2; Mannopine; Nickel(2+); N-Formyl-4-amino-5-aminomethyl-2-methylpyrimidine; alpha-1,5-L-Arabinobiose; alpha-1,5-L-Arabinotriose; alpha-1,5-L-Arabinotetraose; Aldotetraouronic acid; Tungstate; D-Galactofuranose; S-Methyl-L-cysteine; Maltotetraose
